Organism: Musa acuminata
Source: MapMan bin assignment (PLAZA 5.0)

Genes assigned to this bin (1):
- Ma06_g07170

MapMan bin: Protein modification > phosphorylation > protein serine/threonine phosphatase superfamily > PPP Fe-Zn-dependent phosphatase families > PP5-class phosphatase
Identifier: 18.4.25.1.4
Parent bin: Protein modification > phosphorylation > protein serine/threonine phosphatase superfamily > PPP Fe-Zn-dependent phosphatase families
